MapMan bin: RNA processing > RNA 3'-end processing > mRNA polyadenylation > Cleavage Stimulatory Factor (CstF) complex
Species: Lactuca sativa
Database: MapMan bin assignment (PLAZA 5.0)
Identifier: 16.3.1.3
Parent bin: RNA processing > RNA 3'-end processing > mRNA polyadenylation
Child terms with annotated genes: RNA processing > RNA 3'-end processing > mRNA polyadenylation > Cleavage Stimulatory Factor (CstF) complex > component CstF77/Rna14 (1); RNA processing > RNA 3'-end processing > mRNA polyadenylation > Cleavage Stimulatory Factor (CstF) complex > component CstF64/Rna15 (2); RNA processing > RNA 3'-end processing > mRNA polyadenylation > Cleavage Stimulatory Factor (CstF) complex > component CstF50 (1); RNA processing > RNA 3'-end processing > mRNA polyadenylation > Cleavage Stimulatory Factor (CstF) complex > component ESP1 (1)

RNA processing > RNA 3'-end processing > mRNA polyadenylation > Cleavage Stimulatory Factor (CstF) complex > component CstF77/Rna14 (1):
Lsat_1_v5_gn_9_108940

RNA processing > RNA 3'-end processing > mRNA polyadenylation > Cleavage Stimulatory Factor (CstF) complex > component CstF64/Rna15 (2):
Lsat_1_v5_gn_1_5420, Lsat_1_v5_gn_2_12261

RNA processing > RNA 3'-end processing > mRNA polyadenylation > Cleavage Stimulatory Factor (CstF) complex > component CstF50 (1):
- Lsat_1_v5_gn_5_23620

RNA processing > RNA 3'-end processing > mRNA polyadenylation > Cleavage Stimulatory Factor (CstF) complex > component ESP1 (1):
Lsat_1_v5_gn_2_12261
